pyruvate decarboxylation to acetyl CoA

Organism: Micromonas pusilla CCMP1545
Source: MpusillaCyc enzyme list, placed on PMN pathways by enzyme name (computationally predicted pathway/genome database)

Identifier: PYRUVDEHYD-PWY
Synonyms: pyruvate dehydrogenase complex; acetyl-CoA biosynthesis I (pyruvate dehydrogenase complex); pyruvic acid decarboxylation to acetyl CoA; pyruvate dehydrogenase system
Pathway class: Acetyl-CoA Biosynthesis; Carboxylic Acid Degradation
Part of: superpathway of acetyl-CoA biosynthesis; superpathway of cytosolic glycolysis (plants), pyruvate dehydrogenase and TCA cycle
Linked pathways: pyruvate -> Glycolysis; acetyl-CoA -> TCA cycle
Evidence in the reference record: experimental

Summary (from the reference record of this pathway):
General Information: 2-Oxo acid dehydrogenase complexes convert 2-oxo acids to the corresponding acyl-CoA derivatives in an irreversible reaction. Five members of this family are known at present, including the pyruvate dehydrogenase complex, the 2-oxoglutarate dehydrogenase complex, the branched-chain α-keto acid dehydrogenase complex, the glycine dehydrogenase complex, and the acetoin dehydrogenase complex. The 2-oxo acid dehydrogenase complexes share a common structure. They consist of three main components, namely a 2-oxo acid dehydrogenase (E1), a dihydrolipoamide acyltransferase (E2), and dihydrolipoamide dehydrogenase (E3). Plants have two forms of pyruvate dehydrogenase complex, one in the plastid and the other in the mitochondrion. The two complexes have distinct physiological roles. The plastid pyruvate dehydrogenase complex provides the main acetyl-CoA source for de novo fatty acid biosynthesis (fatty acid biosynthesis initiation I). The mitochondrial complex provides acetyl-CoA for the TCA cycle II (plants and fungi) cycle and NADH for oxidative phosphorylation. Both complexes are feedback inhibited by acetyl-CoA and NADH. However the two complexes differ in other aspects of enzyme characteristics. The mitochondrial complex but not the plastid one is regulated by phosphorylation. The plastid complex requires higher Mg2+ concentration and more alkaline pH for maximal enzyme activity [PMID 12631264].

Steps:
1. coenzyme A + a [pyruvate dehydrogenase E2 protein] N6-S-acetyldihydrolipoyl-L-lysine => acetyl-CoA + a [pyruvate dehydrogenase E2 protein] N6-dihydrolipoyl-L-lysine (EC 2.3.1.12; RXN0-1133)
   enzyme: lipoate acetyltransferase, encoded by MICPUC2.EUGENE.0000060330, MICPUC2.PG.C_SCAFFOLD_12000219, MICPUC2.GENEWISE1.C_180066, PM.C_3_T10216
   follows step 3
2. a [pyruvate dehydrogenase E2 protein] N6-dihydrolipoyl-L-lysine + NAD+ => a [pyruvate dehydrogenase E2 protein] N6-lipoyl-L-lysine + NADH + H+ (EC 1.8.1.4; RXN0-1132)
   enzyme: dihydrolipoamide dehydrogenase, encoded by MICPUC2.GENEWISE1PLUS.C_80517, MICPUC2.GENEWISE1.C_100506
   enzyme: lipoate acetyltransferase N6-(dihydrolipoyl)lysine:NAD+ oxidoreductase, encoded by MICPUC2.GENEWISE1.C_180066
3. pyruvate + a [pyruvate dehydrogenase E2 protein] N6-lipoyl-L-lysine + H+ => a [pyruvate dehydrogenase E2 protein] N6-S-acetyldihydrolipoyl-L-lysine + CO2 (EC 1.2.4.1; RXN0-1134)
   enzyme: pyruvate:[dihydrolipoyllysine-residue acetyltransferase]-lipoyllysine 2-oxidoreductase, encoded by PM.C_160041, E_GW1.13.127.1, MICPUC2.EUGENE.0000060330
   enzyme: pyruvate dehydrogenase, encoded by MICPUC2.GENEWISE1.C_180066

Genes (8): MICPUC2.EUGENE.0000060330, MICPUC2.PG.C_SCAFFOLD_12000219, MICPUC2.GENEWISE1.C_180066, PM.C_3_T10216, MICPUC2.GENEWISE1PLUS.C_80517, MICPUC2.GENEWISE1.C_100506, PM.C_160041, E_GW1.13.127.1
